One subsystem of EMBL GEMs Dactylosporangium aurantiacum NRRL B 8018, a genome-scale metabolic model of Dactylosporangium aurantiacum NRRL B 8018: 5 reactions and 7 genes.
The model file names no subsystems; reactions are grouped by the subsystem or pathway that their identifiers have in BiGG, VMH, KEGG or MetaCyc, so a group may be only a fragment of its pathway.

1. L-alanine dehydrogenase, EC 1.4.1.1
   L-Alanine + H2O + NAD+ -> H+ + NADH + Ammonium + Pyruvate  (cytosol)
   Genes: WP_033359445.1

2. Phenylacetate-CoA ligase (hydroxyphenylacetate), EC 6.2.1.-
   ATP + CoA + 4-Hydroxyphenylacetate -> AMP + Diphosphate + 4 Hydroxyphenylacetyl CoA C29H42N7O18P3S  (cytosol)
   Genes: WP_033357407.1

3. Pyridoxal-5-phosphate synthase
   Glyceraldehyde 3-phosphate + L-Glutamine + Alpha-D-Ribose 5-phosphate -> L-Glutamate + H+ + 3 H2O + Phosphate + Pyridoxal 5'-phosphate  (cytosol)
   Genes: WP_033356792.1 and WP_033357015.1

4. Ornithine transacetylase, EC 2.3.1.35
   N2-Acetyl-L-ornithine + L-Glutamate <-> N-Acetyl-L-glutamate + Ornithine  (cytosol)
   Genes: WP_033356872.1 or WP_081971163.1

5. PUTA3, EC 1.2.1.88
   L-Glutamate 5-semialdehyde + H2O + NAD+ -> L-Glutamate + 2 H+ + NADH  (cytosol)
   Genes: WP_033363564.1

Genes: WP_033359445.1, WP_033356872.1, WP_081971163.1, WP_033357407.1, WP_033356792.1, WP_033357015.1, WP_033363564.1

Subsystem: Amino Acid Metabolism